Biotin biosynthesis in Dolichospermum compactum NIES-806

Class: Cofactor biosynthesis. Proteins placed by automatic annotation (unreviewed entries).

Sub-pathway: biotin from 7,8-diaminononanoate
Step 1 of 2: dethiobiotin synthase (EC 6.3.3.3). Genes: bioD (NIES806_22440, A0A1Z4V3G9)
  (7R,8S)-7,8-diammoniononanoate + CO2 + ATP = (4R,5S)-dethiobiotin + ADP + phosphate + 3 H(+) [RHEA:15805]
  (7R,8S)-8-amino-7-(carboxyamino)nonanoate + ATP = (4R,5S)-dethiobiotin + ADP + phosphate + H(+) [RHEA:63684]
Step 2 of 2: biotin synthase (EC 2.8.1.6). Genes: bioB (NIES806_46650, A0A1Z4VAB3)
  (4R,5S)-dethiobiotin + (sulfur carrier)-SH + 2 reduced [2Fe-2S]-[ferredoxin] + 2 S-adenosyl-L-methionine = (sulfur carrier)-H + biotin + 2 5'-deoxyadenosine + 2 L-methionine + 2 oxidized [2Fe-2S]-[ferredoxin] [RHEA:22060]

Not placed at a step:
Member: 8-amino-7-oxononanoate synthase (EC 2.3.1.47). Genes: NIES806_31080 (A0A1Z4V5Q2)
  6-carboxyhexanoyl-[ACP] + L-alanine + H(+) = (8S)-8-amino-7-oxononanoate + holo-[ACP] + CO2 [RHEA:42288]
Member: 8-amino-7-oxononanoate carboxylating dehydrogenase (EC 2.6.1.121). Genes: bioU (NIES806_42070, A0A1Z4V960)
  (8S)-8-amino-7-oxononanoate + L-lysyl-[protein] + NADPH + H(+) = N(6)-[(2S,3R)-2-amino-8-carboxyoctan-3-yl]-L-lysyl-[protein] + NADP(+) + H2O [RHEA:63664]
  N(6)-[(2S,3R)-2-amino-8-carboxyoctan-3-yl]-L-lysyl-[protein] + CO2 + NADP(+) + H2O = (7R,8S)-8-amino-7-(carboxyamino)nonanoate + (S)-2-amino-6-oxohexanoyl-[protein] + NADPH + 3 H(+) [RHEA:63668]
  (8S)-8-amino-7-oxononanoate + L-lysyl-[protein] + NADH + H(+) = N(6)-[(2S,3R)-2-amino-8-carboxyoctan-3-yl]-L-lysyl-[protein] + NAD(+) + H2O [RHEA:63672]
  (8S)-8-amino-7-oxononanoate + L-lysyl-[protein] + CO2 = (7R,8S)-8-amino-7-(carboxyamino)nonanoate + (S)-2-amino-6-oxohexanoyl-[protein] + 2 H(+) [RHEA:63660]
  N(6)-[(2S,3R)-2-amino-8-carboxyoctan-3-yl]-L-lysyl-[protein] + CO2 + NAD(+) + H2O = (7R,8S)-8-amino-7-(carboxyamino)nonanoate + (S)-2-amino-6-oxohexanoyl-[protein] + NADH + 3 H(+) [RHEA:63676]
